UDP-alpha-D-glucuronate biosynthesis in Balnearium lithotrophicum

Class: Nucleotide-sugar biosynthesis. Proteins placed by automatic annotation (unreviewed entries).

Sub-pathway: UDP-alpha-D-glucuronate from UDP-alpha-D-glucose
Step 1 of 1: UDP-glucose 6-dehydrogenase (EC 1.1.1.22). Genes: SAMN06269117_10222 (A0A521AKM7)
  UDP-alpha-D-glucose + 2 NAD(+) + H2O = UDP-alpha-D-glucuronate + 2 NADH + 3 H(+) [RHEA:23596]
